Butanoate metabolism - Staphylococcus hyicus
KEGG pathway shu00650
Organism: Staphylococcus hyicus (Prokaryotes > Bacteria > Bacilli > Staphylococcus)
Derived from the reference map by orthology, which does not show that the pathway is active here.
Only part of this genome's gene assignments is listed here.
Class: Metabolism > Carbohydrate metabolism

[Reactions]
  Acetyl-CoA <=> Acetoacetyl-CoA. 2 Acetyl-CoA <=> CoA + Acetoacetyl-CoA (R00238, EC 2.3.1.9). Catalysed by acetyl-CoA C-acetyltransferase: vraB (SHYC_10780).
  Succinate semialdehyde => Succinate. Succinate semialdehyde + NAD+ + H2O <=> Succinate + NADH + H+ (R00713, EC 1.2.1.16). Catalysed by succinate-semialdehyde dehydrogenase / glutarate-semialdehyde dehydrogenase: gabD-1 (SHYC_01265), gabD-2 (SHYC_01765).
  Succinate semialdehyde => Succinate. Succinate semialdehyde + NADP+ + H2O <=> Succinate + NADPH + H+ (R00714, EC 1.2.1.16, 1.2.1.79). Catalysed by succinate-semialdehyde dehydrogenase / glutarate-semialdehyde dehydrogenase: gabD-1, gabD-2.
  Succinate <=> Fumarate. Quinone + Succinate <=> Hydroquinone + Fumarate (R02164, EC 1.3.5.1). Catalysed by succinate dehydrogenase flavoprotein subunit: sdhA-2 (SHYC_08615); succinate dehydrogenase iron-sulfur subunit: sdhB-2 (SHYC_08610); succinate dehydrogenase cytochrome b subunit: sdhC (SHYC_08620).
  Pyruvate => Acetyl-CoA. Acetyl-CoA + Formate <=> CoA + Pyruvate (R00212, EC 2.3.1.54). Catalysed by formate C-acetyltransferase: pflB (SHYC_02345).
  Pyruvate => (S)-2-Acetolactate. (S)-2-Acetolactate + CO2 <=> 2 Pyruvate (R00226, EC 2.2.1.6). Catalysed by acetolactate synthase I/II/III large subunit: ilvB (SHYC_04015); acetolactate synthase I/III small subunit: ilvH (SHYC_04010).
  (S)-2-Acetolactate => (R)-Acetoin. (S)-2-Acetolactate <=> (R)-Acetoin + CO2 (R02948, EC 4.1.1.5). Catalysed by acetolactate decarboxylase: alsD (SHYC_01635).
  Pyruvate => Acetyl-CoA. 2 Reduced ferredoxin + Acetyl-CoA + CO2 + 2 H+ <=> 2 Oxidized ferredoxin + Pyruvate + CoA (R01196, EC 1.2.7.11). Catalysed by 2-oxoglutarate/2-oxoacid ferredoxin oxidoreductase subunit alpha: korA (SHYC_07930); 2-oxoglutarate/2-oxoacid ferredoxin oxidoreductase subunit beta: korB (SHYC_07925).
  Butanoyl-CoA <=> Butanoylphosphate. Butanoyl-CoA + Orthophosphate <=> CoA + Butanoylphosphate (R01174, EC 2.3.1.19). Catalysed by phosphate butyryltransferase: ptb (SHYC_06990).
  Butanoic acid <=> Butanoylphosphate. ATP + Butanoic acid <=> ADP + Butanoylphosphate (R01688, EC 2.7.2.7). Catalysed by butyrate kinase: buk (SHYC_06995).
  (S)-3-Hydroxybutanoyl-CoA <=> Acetoacetyl-CoA. (S)-3-Hydroxybutanoyl-CoA + NAD+ <=> Acetoacetyl-CoA + NADH + H+ (R01975, EC 1.1.1.35). Catalysed by 3-hydroxyacyl-CoA dehydrogenase: fadB (SHYC_01140).
